# Carbohydrate metabolism > nucleotide sugar biosynthesis > UDP-D-glucuronic acid biosynthesis

Organism: Allium sativum
Source: MapMan bin assignment (PLAZA 5.0)

Carbohydrate metabolism > nucleotide sugar biosynthesis > UDP-D-glucuronic acid biosynthesis > UDP-D-glucose 6-dehydrogenase (5):
Asa2G01244, Asa7G04944, Asa0G05294, Asa2G01335, Asa4G02138

Carbohydrate metabolism > nucleotide sugar biosynthesis > UDP-D-glucuronic acid biosynthesis > myo-inositol oxidation pathway (MIOP) (46):
Asa0G01192 Asa0G01771 Asa0G02143 Asa0G02698 Asa0G02700 Asa0G02702 Asa0G02893 Asa0G03632 Asa0G03634 Asa0G03635 Asa0G04172 Asa0G04173 Asa0G04277 Asa0G05809 Asa1G04092 Asa1G04093 Asa1G04094 Asa2G02711 Asa2G02712 Asa2G04875 Asa2G05658 Asa3G02943 Asa3G03740 Asa3G03741 Asa4G00692
Asa4G01665 Asa4G01666 Asa4G01667 Asa4G02589 Asa4G02591 Asa4G06601 Asa5G01801 Asa5G03472 Asa7G01399 Asa7G04153 Asa7G04155 Asa7G04158 Asa7G04195 Asa8G00940 Asa8G00941 Asa8G01745 Asa8G01746 Asa8G01968 Asa8G01969 Asa8G01975 Asa8G02403

Identifier: 3.13.3
Parent bin: Carbohydrate metabolism > nucleotide sugar biosynthesis
Child terms with annotated genes: Carbohydrate metabolism > nucleotide sugar biosynthesis > UDP-D-glucuronic acid biosynthesis > UDP-D-glucose 6-dehydrogenase (5); Carbohydrate metabolism > nucleotide sugar biosynthesis > UDP-D-glucuronic acid biosynthesis > myo-inositol oxidation pathway (MIOP) (46)
